IAA biosynthesis I

Organism: Malus domestica
Source: Plant Reactome R-MDO-1119486; GO: obsolete indoleacetic acid biosynthetic process via tryptophan (GO:0009848)

Inferred computationally, by protein orthology, from the curated rice pathway; names of forms and residue numbers follow that pathway's proteins.

Parent pathway: Hormone signaling, transport, and metabolism

Steps, following the curated links (steps without a link are placed after those that make their inputs):

Reaction 1: Tryptophan aminotransferase
Equation: 2OG + L-Trp → L-Glu + indole-3-pyruvate
Compartment: cytosol
Enzyme or catalyst: Homologues of Tryptophan aminotransferase (LOC_OS05G07720.1), L-tryptophan:2-oxoglutarate transaminase activity (EC 2.6.1.27)
Where:
  2OG = 2-oxoglutarate(2-)
  L-Trp = L-tryptophan zwitterion
  L-Glu = L-glutamate(1-)
  indole-3-pyruvate = 3-(indol-3-yl)pyruvic acid
  Homologues of Tryptophan aminotransferase (LOC_OS05G07720.1) = any of LOC103437690, LOC103403054, LOC103455193, MD13G0085600
Next: step 2

Reaction 2: Indole-3-pyruvate decarboxylase
Equation: indole-3-pyruvate → CO2 + indole acetaldehyde
Compartment: cytosol
Enzyme or catalyst: Indole-3-pyruvic acid decarboxylase, indolepyruvate decarboxylase activity (EC 4.1.1.74)
Where:
  indole acetaldehyde = indol-3-ylacetaldehyde
  Indole-3-pyruvic acid decarboxylase = any of Homologues of Indole-3-pyruvic acid decarboxylase (LOC_OS07G49250.1), Homologues of tartronate-semialdehyde synthase
  Homologues of Indole-3-pyruvic acid decarboxylase (LOC_OS07G49250.1) = any of LOC103447363, LOC103425939, MD12G0142500, MD12G0142600, LOC103425929, MD12G0143000, MD03G0054500
  Homologues of tartronate-semialdehyde synthase = any of LOC103447363, MD12G0142500, MD12G0142600, LOC103425929, MD03G0054500, MD12G0143000, LOC103425939
Next: step 8

Reaction 3: indole-3-pyruvate+O2+NADPH+H+->indole-3-acetate+CO2+NADP++H2O
Equation: indole-3-pyruvate + O2 + NADPH + H+ → IAA + CO2 + NADP+ + H2O
Compartment: cytosol
Where:
  IAA = indole-3-acetic acid

Reaction 4: Aromatic-L-amino-acid decarboxylase
Equation: L-Trp → CO2 + tryptamine
Compartment: cytosol
Enzyme or catalyst: Tryptophan decarboxylase, aromatic-L-amino-acid decarboxylase activity (EC 4.1.1.28)
Where:
  Tryptophan decarboxylase = any of Homologues of Tryptophan decarboxylase (LOC_OS05G43510.1), TDC3
  Homologues of Tryptophan decarboxylase (LOC_OS05G43510.1) = any of LOC103448183, MD10G0215100, MD10G0214900
Next: step 5, step 6
Leads on, in another pathway, to: Strictosidine synthase (in Secologanin and strictosidine biosynthesis)

Reaction 5: tryptamine+H2O+O2->ammonia+indole acetaldehyde+H2O2
Equation: tryptamine + H2O + O2 → NH3 + indole acetaldehyde + H2O2
Compartment: cytosol
Enzyme or catalyst: Homologues of Amine oxidase, primary methylamine oxidase activity (EC 1.4.3.21)
Where:
  Homologues of Amine oxidase = any of LOC103438321, MD16G0168900
Next: step 8

Reaction 6: tryptamine+O2+NADPH->N-hydroxyl-tryptamine+H2O+NADP+
Equation: tryptamine + O2 + NADPH + H+ → N-hydroxyl-tryptamine + H2O + NADP+
Compartment: cytosol
Enzyme or catalyst: YUCCA like, oxidoreductase activity, acting on paired donors, with incorporation or reduction of molecular oxygen, NAD(P)H as one donor, and incorporation of one atom of oxygen (EC 1.14.13)
Where:
  YUCCA like = any of Homologues of YUCCA like (LOC_OS01G45760.1), Homologues of flavin monooxygenase (LOC_OS01G53200.1)
  Homologues of YUCCA like (LOC_OS01G45760.1) = any of MD08G0118600, LOC103456153
  Homologues of flavin monooxygenase (LOC_OS01G53200.1) = any of MD08G0102400, LOC103448968, MD15G0162200, LOC103456042, MD02G0041700

Reaction 7: L-tryptophan+NADPH+O2->indole-3-acetaldoxime+CO2+NADP++H2O
Equation: L-Trp + NADPH + H+ + O2 → indole-3-acetaldoxime + CO2 + NADP+ + H2O
Compartment: cytosol
Enzyme or catalyst: Homologues of Tryptophan monooxygenase (LOC_OS04G08828.1), tryptophan N-monooxygenase activity (EC 1.14.14.156)
Where:
  indole-3-acetaldoxime = indol-3-ylacetaldehyde oxime
  Homologues of Tryptophan monooxygenase (LOC_OS04G08828.1) = any of LOC114823880, LOC103447596, MD11G0049200, LOC103412906, LOC114823881
Next: step 8

Reaction 8: Indole-3-acetaldehyde oxidase
Equation: indole acetaldehyde + O2 + H2O → IAA + H2O2
Compartment: cytosol
Enzyme or catalyst: Homologues of Indole-3-acetaldehyde oxidase (LOC_OS07G18120.1), indole-3-acetaldehyde oxidase activity (EC 1.2.3.7)
Where:
  Homologues of Indole-3-acetaldehyde oxidase (LOC_OS07G18120.1) = any of MD03G0132800, MD11G0144200, MD11G0144400

Reaction 9: indole-3-acetonitrile+H2O->ammonia+indole-3-acetate
Equation: indole-3-acetonitrile + H2O → NH3 + IAA
Compartment: cytosol
Enzyme or catalyst: Homologues of Indole-3-acetonitrile nitrilase (LOC_OS02G42330.1), nitrilase activity (EC 3.5.5.1)
Where:
  Homologues of Indole-3-acetonitrile nitrilase (LOC_OS02G42330.1) = any of MD11G0135700, MD03G0124800

Members (34): LOC103403054, LOC103412906, LOC103425929, LOC103425939, LOC103437690, LOC103438321, LOC103447363, LOC103447596, LOC103448183, LOC103448968, LOC103455193, LOC103456042, LOC103456153, LOC114823880, LOC114823881, MD02G0041700, MD03G0054500, MD03G0124800, MD03G0132800, MD08G0102400, MD08G0118600, MD10G0214900, MD10G0215100, MD11G0049200, MD11G0135700, MD11G0144200, MD11G0144400, MD12G0142500, MD12G0142600, MD12G0143000, MD13G0085600, MD15G0162200, MD16G0168900, TDC3